N(7)-methylguanine-tRNA biosynthesis in Aminipila butyrica

Class: tRNA modification. Proteins placed by automatic annotation (unreviewed entries).

Member: tRNA (guanine(46)-N(7))-methyltransferase (EC 2.1.1.33). Genes: trmB (Ami103574_03605, A0A858BTD7)
  guanosine(46) in tRNA + S-adenosyl-L-methionine = N(7)-methylguanosine(46) in tRNA + S-adenosyl-L-homocysteine [RHEA:42708]
